# LOC107804504 targets (part 1 of 2)

Organism: Nicotiana tabacum
Source: PlantRegMap

Genes with the motif in their promoter (3235):
LOC107805725, LOC107803712, LOC107805912, LOC107815543, LOC107795259, LOC107805047, LOC107804845, LOC107832133, LOC107770469, LOC107809988, LOC107820471, LOC107780424, LOC107810538, LOC107771808, LOC107798974, LOC107822444, LOC107803767, LOC107789901, LOC107797848, LOC107828554, LOC107765709, LOC107800447, LOC107787988, LOC107826283, LOC107775051,
LOC107760682, LOC107775149, LOC107806393, LOC107807435, LOC107770621, LOC107804898, LOC107828620, LOC107824273, LOC107772481, LOC107765506, LOC107819068, LOC107784226, LOC107776786, LOC107828893, LOC107805716, LOC107782840, LOC107811230, LOC107803169, LOC107797692, LOC107799995, LOC107795846, LOC107787842, LOC107809838, LOC107775926, trnC(gca),
LOC107792512, LOC107828163, LOC107826939, LOC107813615, LOC107795150, LOC107819241, TRNAW-CCA, LOC107805414, LOC107831252, LOC107766740, LOC107782745, LOC107807731, LOC107792801, LOC107799071, LOC107760614, LOC107800640, LOC107771105, LOC107762722, LOC107814025, LOC107774052, LOC107800674, LOC107788205, LOC107794564, LOC107827624, LOC107759884,
LOC107802273, LOC107811131, LOC107809295, LOC107795179, LOC107790646, LOC107788824, LOC107777938, LOC107764846, LOC107814819, LOC107812635, LOC107766462, LOC107797779, LOC107777696, LOC107762740, LOC107826167, LOC107778354, LOC107771913, LOC107816512, LOC107774857, LOC107824893, LOC107806201, LOC107795779, LOC107816396, LOC107767028, LOC107763459,
LOC107813791, LOC107820836, LOC107799448, LOC107795685, LOC107798975, LOC107806289, LOC107761372, LOC107830450, LOC107795929, LOC107776461, LOC107795020, LOC107820826, LOC107787169, LOC107775873, LOC107764624, LOC107777253, LOC107773950, LOC107780111, LOC107801218, LOC107761692, LOC107762500, LOC107814645, LOC107826329, LOC107785502, LOC107802586,
LOC107800988, LOC107768547, LOC107805429, LOC107794769, LOC107827227, LOC107798330, LOC107800614, LOC107795583, LOC107801098, LOC107785334, LOC107820206, LOC107828116, LOC107795926, LOC107803150, LOC107782087, LOC107829037, LOC107770172, LOC107822085, LOC107816866, LOC107821336, LOC107832104, LOC107795701, LOC107823969, LOC107830359, LOC107773770,
LOC107778328, LOC107822162, LOC107827529, LOC107761628, LOC107776124, LOC107828891, LOC107820462, LOC107792755, LOC107813452, LOC107815181, LOC107788388, nad2, LOC107782508, LOC107791902, LOC107832553, LOC107774687, LOC107832261, LOC107774874, LOC107763474, LOC107773561, LOC107762433, LOC107817775, LOC107776122, LOC107786685, LOC107832001,
LOC107824936, LOC107797693, LOC107826735, LOC107788335, LOC107791718, LOC107809179, LOC107769353, LOC107793564, LOC107821115, LOC107766175, LOC107810989, LOC107770623, LOC107775924, LOC107799564, LOC107825565, LOC107828170, LOC107821500, LOC107825486, LOC107776219, LOC107802673, LOC107773132, LOC107804744, LOC107824798, LOC107828788, LOC107783836,
LOC107771141, LOC107796829, LOC107780799, LOC107780407, LOC107760825, LOC107781552, LOC107776873, LOC107784023, LOC107769735, LOC107790521, LOC107816402, LOC107769136, LOC107832401, LOC107770837, LOC107784975, LOC107827497, LOC107762963, LOC107784553, LOC107775570, LOC107808231, LOC107780556, LOC107776807, LOC107800883, LOC107819611, LOC107831416,
LOC107809702, LOC107809571, LOC107768888, LOC107809987, LOC107778809, LOC107760869, orf103a, TRNAR-CCG, LOC107781201, LOC107773619, LOC107825232, LOC107770877, LOC107779073, LOC107786719, LOC107773501, LOC107828105, LOC107762464, LOC107826946, LOC107832249, LOC107783540, LOC107798625, LOC107764231, LOC107797259, LOC107770785, LOC107814947,
LOC107822382, LOC107814152, LOC107789386, LOC107830316, LOC107805182, LOC107791832, LOC107760047, LOC107778945, LOC107812238, LOC107822127, LOC107829554, LOC107759180, LOC107776036, LOC107772806, LOC107804566, psbC, LOC107814444, LOC107803540, LOC107780674, LOC107782681, LOC107772045, LOC107826875, LOC107775343, LOC107811625, LOC107831059,
LOC107825994, LOC107803878, LOC107812554, LOC107830631, LOC107813970, LOC107792193, LOC107832318, LOC107796013, LOC107788890, LOC107806689, LOC107816991, LOC107832143, LOC107827835, LOC107774750, LOC107787430, LOC107791555, LOC107810507, LOC107804549, LOC107790869, LOC107759942, LOC107765655, LOC107828506, LOC107821401, LOC107832168, LOC107786647,
LOC107831047, LOC107812826, nad3, LOC107765638, LOC107811822, LOC107825496, LOC107793525, LOC107761170, LOC107823632, LOC107809325, LOC107794512, LOC107762864, LOC107766596, LOC107794990, LOC107806965, LOC107819158, LOC107790482, nad5, LOC107791783, LOC107829008, LOC107815812, LOC107765719, LOC107790039, LOC107822373, LOC107771665,
LOC107764344, LOC107819106, LOC107792945, LOC107813898, LOC107759754, LOC107783700, LOC107811939, LOC107815026, TRNAL-CAA, LOC107798294, LOC107815093, LOC107769486, LOC107795981, LOC107805769, LOC107814269, TRNAD-GUC, LOC107822704, LOC107801837, LOC107832592, LOC107787358, LOC107780876, LOC107804755, LOC107782020, LOC107774938, LOC107785437,
LOC107813301, LOC107800709, LOC107808795, LOC107786452, LOC107759873, LOC107764793, LOC107823620, LOC107782805, LOC107778040, LOC107770798, LOC107815680, LOC107811726, LOC107828225, LOC107766172, LOC107791838, LOC107763424, LOC107824721, LOC107762875, LOC107815926, LOC107775491, LOC107795817, LOC107820486, LOC107766413, LOC107784669, LOC107764190,
LOC107812168, LOC107793306, LOC107826476, LOC107808681, LOC107787954, LOC107765652, LOC107808798, LOC107781014, LOC107776660, LOC107786753, LOC107777404, LOC107831826, LOC107798420, LOC107811766, LOC107828641, LOC107792968, LOC107792214, LOC107798117, LOC107773952, LOC107782285, LOC107814231, LOC107783446, LOC107805655, LOC107778554, LOC107809785,
LOC107815665, LOC107816559, LOC107823907, LOC107820769, LOC107817818, LOC107826262, LOC107797911, LOC107829833, LOC107785797, LOC107779417, LOC107820721, LOC107805007, LOC107768531, LOC107831585, LOC107825454, LOC107787531, LOC107774281, LOC107808917, LOC107766194, LOC107770060, LOC107812751, LOC107775690, LOC107767110, LOC107800153, LOC107816362,
LOC107821948, LOC107782481, LOC107783903, LOC107791216, LOC107801947, LOC107797108, LOC107768951, LOC107774150, LOC107774979, LOC107771453, LOC107775125, LOC107792861, LOC107763964, LOC107817334, LOC107805488, LOC107831898, LOC107768989, LOC107805793, LOC107781317, LOC107799459, LOC107768732, LOC107763312, LOC107787249, LOC107813855, LOC107794391,
LOC107813460, LOC107765283, LOC107811872, LOC107805233, LOC107766311, LOC107804833, LOC107781910, LOC107813250, LOC107778905, LOC107830685, LOC107798618, LOC107818546, LOC107826587, LOC107821710, LOC107760414, LOC107767675, LOC107831927, LOC107770337, LOC107804717, LOC107801189, LOC107807266, LOC107822247, LOC107774535, LOC107781266, LOC107792603,
LOC107809998, LOC107766794, LOC107768260, LOC107829711, LOC107818551, LOC107772609, LOC107819815, LOC107830438, LOC107768495, LOC107815825, LOC107827713, TRNAT-AGU, LOC107791564, LOC107823313, LOC107785027, LOC107809599, LOC107805365, LOC107825515, LOC107817685, LOC107808398, LOC107793413, LOC107788310, LOC107788757, LOC107765750, LOC107829287,
LOC107805907, LOC107783389, LOC107776640, LOC107778111, LOC107803463, LOC107775767, LOC107820558, LOC107769746, LOC107818450, LOC107760176, LOC107785199, LOC107814447, LOC107827055, LOC107823869, LOC107814204, LOC107764579, LOC107826368, LOC107830368, LOC107807216, LOC107807465, LOC107809503, LOC107820408, LOC107819029, LOC107828147, LOC107774966,
LOC107825698, LOC107830509, LOC107764685, LOC107778697, LOC107783165, LOC107831916, LOC107822263, LOC107819976, LOC107781126, LOC107812821, LOC107806930, LOC107761244, LOC107764625, LOC107811009, LOC107810265, LOC107788317, LOC107822684, LOC107821161, LOC107822237, LOC107810395, LOC107831956, LOC107827769, LOC107787304, LOC107773101, LOC107803262,
LOC107769886, LOC107811005, LOC107760867, LOC107770525, LOC107805595, LOC107827026, LOC107781758, LOC107801998, LOC107768266, LOC107762954, LOC107762290, LOC107777420, LOC107805508, LOC107817660, LOC107816300, LOC107832402, LOC107789097, LOC107779945, LOC107782141, LOC107783876, LOC107800704, LOC107822090, LOC107789924, LOC107817352, LOC107762036,
LOC107797915, LOC107820049, LOC107826569, LOC107766962, LOC107791470, LOC107798408, LOC107777958, LOC107822977, LOC107794634, LOC107827820, LOC107759424, LOC107797012, LOC107802433, LOC107826914, LOC107784490, LOC107831925, LOC107774759, LOC107817760, LOC107786564, LOC107797350, LOC107777459, LOC107774899, LOC107811199, LOC107796939, LOC107802590,
LOC107815584, LOC107802500, LOC107796110, LOC107814923, LOC107775756, LOC107798463, LOC107822609, LOC107760209, LOC107789317, LOC107806788, LOC107763095, LOC107767111, LOC107769658, LOC107784095, LOC107785746, LOC107794760, LOC107792407, LOC107785935, LOC107778823, LOC107761530, LOC107819394, LOC107786887, LOC107800002, LOC107764820, LOC107778071,
LOC107800279, LOC107794042, LOC107806478, LOC107808702, LOC107825768, LOC107804613, LOC107818130, LOC107768978, LOC107818692, LOC107800720, LOC107793759, LOC107832585, LOC107812555, LOC107823091, LOC107768031, LOC107767159, LOC107822772, LOC107784254, LOC107785092, LOC107772113, LOC107832729, LOC107803442, LOC107828795, LOC107763989, LOC107782644,
LOC107826145, LOC107785913, LOC107768058, LOC107827256, LOC107826897, LOC107832297, LOC107805951, LOC107820500, LOC107801215, LOC107800793, LOC107781549, LOC107809900, LOC107759078, nad7, LOC107788254, LOC107823976, LOC107827816, LOC107777145, LOC107811555, LOC107795857, LOC107806647, LOC107824257, LOC107809864, LOC107810019, LOC107798357,
LOC107801140, LOC107763859, LOC107811387, LOC107824883, LOC107816076, LOC107770967, LOC107821172, LOC107812283, LOC107772417, LOC107774556, LOC107824985, LOC107798162, LOC107769946, LOC107791623, LOC107767377, LOC107763584, LOC107780038, LOC107827962, LOC107782181, LOC107792353, LOC107796618, LOC107781166, LOC107803291, LOC107793090, LOC107760648,
LOC107818807, LOC107798173, LOC107819226, LOC107768796, LOC107806072, LOC107768915, LOC107826379, LOC107810078, LOC107829364, LOC107794066, LOC107775383, LOC107765975, LOC107816252, LOC107793578, LOC107761309, LOC107773157, LOC107796604, LOC107765845, LOC107801615, LOC107766893, LOC107785025, LOC107764637, LOC107831064, LOC107831668, LOC107806460,
LOC107778106, LOC107808603, LOC107810190, LOC107789252, LOC107812259, LOC107767957, LOC107786336, LOC107816211, LOC107807588, LOC107795288, LOC107771778, LOC107826835, LOC107785125, LOC107809121, LOC107807616, LOC107822509, LOC107804710, LOC107781175, LOC107767847, LOC107790721, LOC107804774, LOC107764091, LOC107793733, LOC107826409, LOC107788239,
LOC107786480, LOC107821028, LOC107797323, LOC107781613, LOC107761208, LOC107778575, LOC107803654, LOC107783839, LOC107790618, LOC107810005, LOC107810845, LOC107826973, LOC107759943, LOC107803681, LOC107759840, LOC107788498, LOC107797029, LOC107811165, TRNAG-GCC, LOC107764429, LOC107813228, LOC107799226, LOC107821920, LOC107832574, LOC107785089,
LOC107825298, LOC107818596, LOC107815775, LOC107777228, LOC107810608, LOC107759190, TRNAR-CCU, LOC107814149, LOC107780888, LOC107794514, LOC107775465, LOC107783027, LOC107810124, LOC107781367, LOC107823160, LOC107830400, LOC107819109, LOC107774546, LOC107780722, LOC107801471, LOC107819320, LOC107793250, TRNAT-UGU, LOC107795549, LOC107809139,
LOC107808175, LOC107815375, LOC107783534, LOC107819191, LOC107762845, LOC107823127, LOC107762957, LOC107771834, LOC107774553, LOC107828412, LOC107813644, LOC107820288, LOC107793818, LOC107810575, LOC107824511, LOC107793127, LOC107828857, LOC107766128, LOC107823259, LOC107808902, LOC107764802, LOC107789257, LOC107774641, LOC107829129, LOC107783309,
rpoA, LOC107790068, orf315, LOC107790750, LOC107811369, LOC107804951, LOC107817458, LOC107778381, LOC107819077, LOC107792326, LOC107822994, LOC107769908, LOC107822048, LOC107825159, LOC107772642, LOC107808017, LOC107776722, orf103e, LOC107803423, LOC107760434, LOC107820065, LOC107770334, LOC107774177, LOC107830759, LOC107793191,
LOC107827268, LOC107784918, LOC107760199, LOC107759953, LOC107787267, LOC107774069, LOC107818267, LOC107821515, LOC107815826, LOC107809969, LOC107767625, LOC107772872, LOC107825376, LOC107779714, LOC107762001, LOC107819841, LOC107794695, LOC107818438, LOC107790079, LOC107814877, LOC107805732, LOC107794539, LOC107794870, LOC107765830, LOC107779624,
LOC107768646, LOC107827380, LOC107771476, LOC107774976, LOC107784717, LOC107813920, LOC107802026, LOC107759545, LOC107790297, LOC107780457, LOC107771357, LOC107831675, LOC107800598, LOC107792455, LOC107827394, LOC107803254, LOC107795283, LOC107764859, LOC107792611, LOC107776401, LOC107777434, LOC107811357, LOC107826202, LOC107767861, LOC107809132,
LOC107801780, LOC107797047, LOC107766932, LOC107832437, LOC107816011, LOC107786353, LOC107815456, LOC107820745, LOC107830034, LOC107801056, LOC107759832, LOC107786343, LOC107770361, LOC107798503, LOC107832348, LOC107793636, LOC107786704, LOC107786053, LOC107777806, LOC107759063, LOC107759057, LOC107767204, LOC107778604, LOC107821914, LOC107802522,
LOC107794636, LOC107791521, LOC107763841, LOC107763135, LOC107779155, LOC107817057, LOC107773555, LOC107818063, LOC107802776, LOC107796306, LOC107765903, LOC107819950, LOC107813713, LOC107812694, LOC107802558, LOC107813717, LOC107793175, LOC107831003, LOC107789596, LOC107774400, LOC107827019, LOC107767372, LOC107802960, LOC107815828, LOC107764494,
LOC107825864, LOC107760454, LOC107792048, LOC107813501, LOC107762965, LOC107815936, LOC107792729, LOC107813773, LOC107776256, LOC107786684, LOC107785462, LOC107812226, LOC107785276, LOC107772399, LOC107783677, LOC107800985, LOC107772243, LOC107831194, LOC107815916, LOC107829826, LOC107765974, LOC107782788, LOC107776436, LOC107826481, LOC107796104,
LOC107762768, LOC107798351, LOC107764768, LOC107802803, LOC107813900, LOC107814750, LOC107780657, LOC107817863, LOC107797606, LOC107782714, LOC107797257, LOC107762681, LOC107805430, LOC107777371, LOC107817942, LOC107814415, LOC107770548, LOC107822001, LOC107776407, LOC107830572, TRNAV-AAC, LOC107784724, LOC107778312, LOC107775142, LOC107820942,
LOC107782870, LOC107767798, LOC107795827, LOC107782370, LOC107832489, LOC107786298, LOC107829542, LOC107780497, LOC107794638, LOC107821469, LOC107829220, LOC107808813, LOC107820120, LOC107814071, LOC107829258, LOC107777704, LOC107773189, LOC107811868, LOC107798611, LOC107770113, LOC107794004, LOC107791363, LOC107824864, LOC107792203, LOC107788047,
LOC107773547, LOC107821312, LOC107812450, LOC107759598, LOC107807944, LOC107795224, LOC107792725, LOC107784373, LOC107792372, LOC107772508, LOC107804428, LOC107771215, LOC107803830, LOC107829205, LOC107819580, LOC107817184, LOC107801446, LOC107782554, LOC107822205, LOC107814480, LOC107768620, LOC107811916, LOC107780550, LOC107799375, LOC107798641,
LOC107816908, LOC107800644, LOC107818744, LOC107808789, LOC107817399, LOC107826614, LOC107800100, LOC107815300, LOC107814862, LOC107829376, LOC107775810, LOC107762800, LOC107788179, LOC107800239, LOC107765814, LOC107777583, LOC107795411, LOC107796919, LOC107788166, LOC107822631, LOC107791695, LOC107817096, LOC107779601, LOC107819001, LOC107769021,
LOC107766788, LOC107812328, LOC107775589, LOC107769884, LOC107817820, LOC107776733, LOC107762315, LOC107787967, LOC107810370, LOC107782692, LOC107799180, LOC107779514, LOC107778887, LOC107788025, LOC107796714, LOC107825110, LOC107796933, LOC107775274, LOC107790463, LOC107824398, LOC107792387, LOC107772468, LOC107775544, LOC107807055, LOC107824112,
LOC107806808, LOC107786706, LOC107817393, LOC107787992, LOC107770846, LOC107804960, LOC107776785, LOC107830834, LOC107784260, LOC107813645, LOC107831646, LOC107803980, LOC107760708, LOC107763534, LOC107760004, LOC107794596, LOC107762482, LOC107825888, LOC107786372, LOC107804456, LOC107796095, LOC107767302, LOC107816280, LOC107774276, LOC107814800,
LOC107806915, LOC107818058, LOC107759825, LOC107776938, LOC107780619, LOC107822275, LOC107773566, LOC107774020, LOC107762869, LOC107780937, LOC107766405, LOC107767502, LOC107761001, LOC107813840, LOC107768013, LOC107782486, LOC107823956, LOC107786035, LOC107775148, LOC107808208, LOC107777574, LOC107817545, LOC107766578, LOC107790518, LOC107772165,
LOC107771760, LOC107762955, LOC107774569, LOC107790107, LOC107770107, LOC107817063, LOC107766555, LOC107781690, LOC107770986, LOC107783520, LOC107763119, LOC107830228, LOC107762037, LOC107802329, LOC107820572, LOC107761599, LOC107812686, LOC107761225, LOC107820213, LOC107822804, LOC107767350, LOC107760734, LOC107802858, LOC107812144, LOC107812893,
LOC107779967, LOC107775509, TRNAK-UUU, LOC107806902, LOC107826541, LOC107824384, LOC107799213, LOC107830122, LOC107815866, LOC107783667, LOC107797315, LOC107768217, LOC107823371, LOC107792690, LOC107828258, LOC107830216, LOC107760183, LOC107762576, LOC107769220, LOC107777500, LOC107820540, LOC107776130, LOC107792545, LOC107788950, LOC107810848,
LOC107816957, LOC107832482, LOC107821250, LOC107765647, LOC107766908, LOC107827823, LOC107792814, LOC107768861, LOC107782449, LOC107810182, LOC107774820, LOC107770760, LOC107795855, LOC107761847, LOC107816393, LOC107776901, LOC107788033, LOC107784476, LOC107775967, LOC107794447, LOC107804747, LOC107770162, LOC107767939, LOC107802723, LOC107795304,
LOC107820549, LOC107784876, LOC107801879, LOC107825359, LOC107832462, LOC107798052, LOC107771630, LOC107829089, LOC107829857, LOC107776217, LOC107763736, LOC107822738, LOC107820988, LOC107790489, LOC107806371, LOC107821222, LOC107806886, LOC107813406, LOC107796430, LOC107758979, LOC107761699, LOC107826945, LOC107822857, LOC107789400, LOC107769300,
LOC107772556, LOC107800703, LOC107772271, LOC107815275, LOC107832805, LOC107799989, LOC107788944, LOC107768021, LOC107798470, LOC107787868, LOC107812103, LOC107820619, LOC107811164, LOC107823667, LOC107825414, LOC107816547, LOC107822255, LOC107782521, LOC107773192, LOC107810557, LOC107782070, LOC107820006, LOC107806768, LOC107827300, LOC107825807,
LOC107766358, LOC107823807, LOC107766505, LOC107798500, LOC107776754, LOC107825125, LOC107810317, LOC107803812, LOC107759712, LOC107767179, LOC107787424, LOC107784011, LOC107790616, LOC107822378, LOC107806541, LOC107795992, LOC107793189, LOC107812632, LOC107794842, LOC107791747, LOC107810332, LOC107788585, LOC107804078, LOC107797290, LOC107781438,
LOC107830028, LOC107806668, LOC107770071, LOC107788492, LOC107815322, LOC107759358, LOC107803208, LOC107815755, LOC107805805, LOC107820401, LOC107819304, LOC107793513, LOC107810092, LOC107792346, LOC107789045, LOC107806054, LOC107781561, LOC107830455, LOC107766939, LOC107815692, LOC107805061, LOC107779660, LOC107785182, LOC107825068, LOC107768897,
LOC107792388, LOC107779164, LOC107792144, LOC107789323, LOC107806261, LOC107765897, LOC107770980, LOC107811537, LOC107764588, LOC107802150, LOC107759992, LOC107773415, LOC107832635, LOC107830694, LOC107786989, LOC107764865, LOC107766286, LOC107803160, LOC107822682, LOC107807350, LOC107778268, LOC107787450, LOC107763791, LOC107827695, LOC107789171,
LOC107764090, LOC107817796, LOC107793346, LOC107787819, LOC107807304, LOC107760238, LOC107799933, LOC107799397, LOC107832052, LOC107804979, LOC107815609, LOC107782152, LOC107829813, LOC107781618, LOC107806844, LOC107788326, LOC107829263, LOC107808684, LOC107780127, LOC107766260, LOC107830275, LOC107777191, LOC107768203, LOC107792583, LOC107764749,
LOC107762155, LOC107830915, LOC107804332, LOC107777731, LOC107793266, LOC107799244, LOC107779294, LOC107781994, LOC107800443, LOC107812568, LOC107831603, LOC107803444, NitaCp076, LOC107832135, LOC107824867, LOC107805542, LOC107783543, LOC107786398, LOC107804852, LOC107783487, LOC107781558, LOC107832368, LOC107782262, LOC107782741, LOC107826445,
LOC107813689, LOC107792350, LOC107806009, LOC107799581, LOC107794060, LOC107831239, LOC107761438, LOC107759587, LOC107794735, LOC107815338, LOC107829526, LOC107774851, LOC107781800, NitaCr105, LOC107778456, LOC107781217, LOC107825569, LOC107826493, LOC107805298, LOC107776739, LOC107829004, LOC107828417, LOC107794268, LOC107803003, LOC107768938,
LOC107804547, LOC107760447, LOC107790824, LOC107798239, LOC107798977, LOC107830643, LOC107806792, LOC107785698, LOC107760112, LOC107778796, LOC107809952, LOC107795450, LOC107804943, LOC107771047, LOC107772905, LOC107776430, LOC107822300, LOC107821446, LOC107809475, LOC107775686, LOC107810655, LOC107769046, LOC107806420, LOC107830157, LOC107787327,
LOC107812382, LOC107787517, LOC107809048, LOC107790316, LOC107796859, LOC107761978, LOC107803751, LOC107822032, LOC107794067, LOC107781624, LOC107762657, LOC107777702, LOC107831055, LOC107830175, LOC107770030, LOC107765009, LOC107769354, LOC107825002, LOC107775555, LOC107827985, LOC107794483, LOC107763035, LOC107782340, LOC107769376, LOC107818049,
LOC107759441, LOC107828080, LOC107823589, LOC107791304, LOC107791704, LOC107792976, LOC107831574, LOC107762574, LOC107786355, LOC107816017, LOC107831573, LOC107762318, LOC107826916, LOC107831615, LOC107768713, LOC107767375, LOC107805035, LOC107772507, LOC107830462, LOC107820889, LOC107784080, LOC107814734, LOC107813003, LOC107818437, LOC107832283,
LOC107825624, LOC107770946, LOC107812327, LOC107796528, LOC107775263, LOC107806138, LOC107775153, LOC107764477, LOC107805103, LOC107814008, LOC107817905, LOC107761657, LOC107809849, LOC107803165, LOC107795124, LOC107780183, LOC107812842, LOC107825749, LOC107776750, LOC107782091, LOC107801353, LOC107827869, LOC107765971, LOC107806344, LOC107779219,
LOC107777810, LOC107768674, LOC107812431, LOC107805193, LOC107783950, LOC107813594, LOC107802166, LOC107803153, LOC107768506, LOC107820550, LOC107807052, LOC107798808, LOC107830391, LOC107808182, LOC107769277, LOC107806042, LOC107787724, LOC107774489, LOC107794413, LOC107791791, LOC107789887, LOC107772391, LOC107830255, LOC107773763, LOC107796183,
LOC107816260, LOC107797060, LOC107763982, LOC107801011, LOC107801507, LOC107804859, LOC107792410, LOC107821393, LOC107814614, LOC107817809, LOC107791010, LOC107799742, LOC107787595, LOC107772521, LOC107817703, LOC107781345, LOC107797942, LOC107817704, LOC107815977, LOC107830851, LOC107830432, LOC107767556, LOC107823245, LOC107811831, LOC107767099,
LOC107759669, LOC107808140, LOC107825561, LOC107767098, LOC107796761, LOC107770715, LOC107788076, LOC107801109, LOC107761827, LOC107829650, LOC107819585, LOC107831953, LOC107799924, LOC107817438, LOC107770817, LOC107784506, LOC107814491, LOC107804708, LOC107768167, LOC107782021, LOC107780858, LOC107812695, LOC107799561, LOC107775844, LOC107777809,
LOC107815403, LOC107791091, LOC107761367, LOC107816709, LOC107813151, LOC107812745, LOC107778412, LOC107781168, LOC107805888, LOC107813763, LOC107760368, LOC107813931, LOC107762799, LOC107772196, LOC107798731, LOC107818804, LOC107764647, LOC107823903, LOC107791094, LOC107774361, LOC107776601, LOC107765056, LOC107767561, LOC107828977, LOC107783468
